One subsystem of ecModel (Yeast-Species-GEMs, ec_Saccharomyces_eubayanus_GEM), a genome-scale metabolic model of Saccharomyces eubayanus: 242 reactions and 95 genes (part 1 of 2).

reaction | equation | compartment | EC | gene rule | PMID
cysteine synthase | hydrogen sulfide + O-acetyl-L-serine -> acetate + H+ + L-cysteine | cytoplasm | 2.5.1.47, 2.5.1.49 | A0A0L8REW1_SACEU | -
acetyl-CoA synthetase (arm) | acetate + ATP + CoA -> pmet_r_0112 | cytoplasm | - | A0A0L8RQA0_SACEU or A0A0L8RF76_SACEU | -
acetyl-CoA synthetase (No1) | pmet_r_0112 + 4.1708e-06 prot_A0A0L8RQA0 -> acetyl-CoA + AMP + diphosphate | cytoplasm | - | A0A0L8RQA0_SACEU | -
acetyl-CoA C-acetyltransferase | 2 acetyl-CoA -> acetoacetyl-CoA + CoA | cytoplasm | 2.3.1.9 | A0A0L8RA19_SACEU | -
acetyl-CoA C-acetyltransferase (reversible) | acetoacetyl-CoA + CoA -> 2 acetyl-CoA | cytoplasm | 2.3.1.9 | A0A0L8RA19_SACEU | -
malate synthase (arm) | acetyl-CoA + glyoxylate + H2O -> pmet_r_0716 | cytoplasm | - | A0A0L8RHT4_SACEU or A0A0L8RHJ1_SACEU | -
malate synthase (No1) | pmet_r_0716 + 9.992e-06 prot_A0A0L8RHT4 -> (S)-malate + CoA + H+ | cytoplasm | - | A0A0L8RHT4_SACEU | -
fumarase, cytoplasmic (reversible) | (S)-malate -> fumarate + H2O | cytoplasm | 4.2.1.2 | A0A0L8R9F5_SACEU | -
fumarase, cytoplasmic | fumarate + H2O -> (S)-malate | cytoplasm | 4.2.1.2 | A0A0L8R9F5_SACEU | -
malate dehydrogenase, cytoplasmic (No1) | (S)-malate + NAD + 1.5432e-05 prot_A0A0L8RHN1 -> H+ + NADH + oxaloacetate | cytoplasm | - | A0A0L8RHN1_SACEU | -
phosphoenolpyruvate carboxykinase | ATP + oxaloacetate -> ADP + CO2 + phosphoenolpyruvate | cytoplasm | 4.1.1.49 | A0A0L8RG21_SACEU | -
enolase (reversible) | H2O + phosphoenolpyruvate -> 2-phospho-D-glyceric acid | cytoplasm | 4.2.1.11 | A0A0L8RKR9_SACEU or A0A0L8RKR9_SACEU | -
enolase | 2-phospho-D-glyceric acid -> H2O + phosphoenolpyruvate | cytoplasm | 4.2.1.11 | A0A0L8RKR9_SACEU or A0A0L8RKR9_SACEU | -
pyruvate kinase (arm) | ADP + H+ + phosphoenolpyruvate -> pmet_r_0962 | cytoplasm | - | A0A0L8RPI4_SACEU or A0A0L8RBL2_SACEU | -
pyruvate kinase (No1) | pmet_r_0962 + 1.1973e-06 prot_A0A0L8RPI4 -> ATP + pyruvate | cytoplasm | - | A0A0L8RPI4_SACEU | -
pyruvate carboxylase (No1) | ATP + bicarbonate + pyruvate + 4.6296e-06 prot_A0A0L8RM48 -> ADP + H+ + oxaloacetate + phosphate | cytoplasm | - | A0A0L8RM48_SACEU | -
aspartate transaminase (reversible) (arm) | L-glutamate + oxaloacetate -> pmet_r_0216_REV | cytoplasm | - | A0A0L8REV9_SACEU or A0A0L8RFL6_SACEU | -
aspartate transaminase (reversible) (No1) | 4.8393e-07 prot_A0A0L8REV9 + pmet_r_0216_REV -> 2-oxoglutarate + L-aspartate | cytoplasm | - | A0A0L8REV9_SACEU | -
aspartate transaminase (arm) | 2-oxoglutarate + L-aspartate -> pmet_r_0216 | cytoplasm | - | A0A0L8REV9_SACEU or A0A0L8RFL6_SACEU | -
aspartate transaminase (No1) | pmet_r_0216 + 8.6266e-07 prot_A0A0L8REV9 -> L-glutamate + oxaloacetate | cytoplasm | - | A0A0L8REV9_SACEU | -
phosphoserine transaminase (No1) | 3-phospho-hydroxypyruvate + L-glutamate + 1.225e-05 prot_A0A0L8RB80 -> 2-oxoglutarate + 3-phospho-serine | cytoplasm | - | A0A0L8RB80_SACEU | -
L-erythro-4-hydroxyglutamate:2-oxoglutarate aminotransferase (No1) | 2-oxoglutarate + erythro-4-hydroxy-L-glutamic acid + 8.6266e-07 prot_A0A0L8REV9 -> 4-hydroxy-2-oxoglutarate + L-glutamate | cytoplasm | - | A0A0L8REV9_SACEU | -
phosphoserine phosphatase (L-serine) | 3-phospho-serine + H2O -> L-serine + phosphate | cytoplasm | 3.1.3.3 | A0A0L8RJM1_SACEU | -
L-serine deaminase | L-serine -> ammonium + pyruvate | cytoplasm | 4.3.1.17, 4.3.1.19 | Saccharomyces_eubayanus@Seq_811 | -
glycine hydroxymethyltransferase (arm) | L-serine + THF -> pmet_r_0502 | cytoplasm | - | A0A0L8REY7_SACEU or A0A0L8RM77_SACEU | -
glycine hydroxymethyltransferase (No1) | pmet_r_0502 + 1.8519e-05 prot_A0A0L8REY7 -> 5,10-methylenetetrahydrofolate + H2O + L-glycine | cytoplasm | - | A0A0L8REY7_SACEU | -
5,10-methylenetetrahydrofolate reductase (NADPH) (arm) | 5,10-methylenetetrahydrofolate + 2 H+ + NADPH -> pmet_r_0080 | cytoplasm | - | A0A0L8RJ81_SACEU or A0A0L8RA23_SACEU | -
5,10-methylenetetrahydrofolate reductase (NADPH) (No1) | pmet_r_0080 + 1.7361e-06 prot_A0A0L8RJ81 -> 5-methyltetrahydrofolate + NADP(+) | cytoplasm | - | A0A0L8RJ81_SACEU | -
glucose 6-phosphate dehydrogenase (No1) | D-glucose 6-phosphate + NADP(+) + 4.8648e-07 prot_A0A0L8RBV9 -> 6-O-phosphono-D-glucono-1,5-lactone + H+ + NADPH | cytoplasm | - | A0A0L8RBV9_SACEU | -
6-phosphogluconolactonase | 6-O-phosphono-D-glucono-1,5-lactone + H2O -> 6-phospho-D-gluconate + H+ | cytoplasm | 3.1.1.31 | A0A0L8RJT6_SACEU or A0A0L8RIR1_SACEU | -
phosphogluconate dehydrogenase (No1) | 6-phospho-D-gluconate + NADP(+) + 3.8052e-06 prot_A0A0L8RJU4 -> CO2 + D-ribulose 5-phosphate + NADPH | cytoplasm | - | A0A0L8RJU4_SACEU | -
ribose-5-phosphate isomerase | D-ribulose 5-phosphate -> ribose-5-phosphate | cytoplasm | 5.3.1.6 | A0A0L8RAW9_SACEU | -
phosphoribosylpyrophosphate synthetase | ATP + ribose-5-phosphate -> AMP + H+ + PRPP | cytoplasm | 2.7.6.1 | (A0A0L8RMU7_SACEU and A0A0L8RHU8_SACEU) or (A0A0L8RMU7_SACEU and A0A0L8RHU8_SACEU) or (A0A0L8RFG0_SACEU and A0A0L8RMU7_SACEU) or (A0A0L8RFG0_SACEU and A0A0L8RMU7_SACEU) or (A0A0L8RFG0_SACEU and A0A0L8RAQ2_SACEU) | -
ribose-5-phosphate isomerase (reversible) | ribose-5-phosphate -> D-ribulose 5-phosphate | cytoplasm | 5.3.1.6 | A0A0L8RAW9_SACEU | -
ribulose 5-phosphate 3-epimerase (No1) | D-ribulose 5-phosphate + 2.1368e-07 prot_A0A0L8RGC0 -> D-xylulose 5-phosphate | cytoplasm | - | A0A0L8RGC0_SACEU | -
transketolase 1 (arm) | D-xylulose 5-phosphate + ribose-5-phosphate -> pmet_r_1049 | cytoplasm | - | A0A0L8RB04_SACEU or A0A0L8RMP7_SACEU | -
transketolase 1 (No1) | pmet_r_1049 + 2.851e-06 prot_A0A0L8RB04 -> glyceraldehyde 3-phosphate + sedoheptulose 7-phosphate | cytoplasm | - | A0A0L8RB04_SACEU | -
glyceraldehyde-3-phosphate dehydrogenase (No1) | glyceraldehyde 3-phosphate + NAD + phosphate + 9.5785e-06 prot_A0A0L8RJP2 -> 1,3-bisphospho-D-glycerate + H+ + NADH | cytoplasm | - | A0A0L8RJP2_SACEU | -
diphosphoglyceromutase (No1) | 1,3-bisphospho-D-glycerate + 5.2411e-07 prot_A0A0L8RFH9 -> 2,3-bisphospho-D-glyceric acid + H+ | cytoplasm | - | A0A0L8RFH9_SACEU | -
diphosphoglyceromutase (reversible) (No1) | 2,3-bisphospho-D-glyceric acid + H+ + 5.2411e-07 prot_A0A0L8RFH9 -> 1,3-bisphospho-D-glycerate | cytoplasm | - | A0A0L8RFH9_SACEU | -
phosphoglycerate kinase (No1) | 1,3-bisphospho-D-glycerate + ADP + 2.8842e-07 prot_A0A0L8RNG0 -> 3-phosphonato-D-glycerate(3-) + ATP | cytoplasm | - | A0A0L8RNG0_SACEU | -
phosphoglycerate dehydrogenase (No1) | 3-phosphonato-D-glycerate(3-) + NAD + 2.3304e-08 prot_A0A0L8RLJ9 -> 3-phospho-hydroxypyruvate + H+ + NADH | cytoplasm | - | A0A0L8RLJ9_SACEU | -
phosphoglycerate mutase (arm) | 3-phosphonato-D-glycerate(3-) -> pmet_r_0893 | cytoplasm | - | A0A0L8RBJ9_SACEU or A0A0L8RFH9_SACEU | -
phosphoglycerate mutase (No1) | pmet_r_0893 + 5.2411e-07 prot_A0A0L8RBJ9 -> 2-phospho-D-glyceric acid | cytoplasm | - | A0A0L8RBJ9_SACEU | -
phosphoglycerate mutase (reversible) (arm) | 2-phospho-D-glyceric acid -> pmet_r_0893_REV | cytoplasm | - | A0A0L8RBJ9_SACEU or A0A0L8RFH9_SACEU | -
phosphoglycerate mutase (reversible) (No1) | 5.2411e-07 prot_A0A0L8RBJ9 + pmet_r_0893_REV -> 3-phosphonato-D-glycerate(3-) | cytoplasm | - | A0A0L8RBJ9_SACEU | -
phosphoglycerate kinase (reversible) (No1) | 3-phosphonato-D-glycerate(3-) + ATP + 7.8468e-07 prot_A0A0L8RNG0 -> 1,3-bisphospho-D-glycerate + ADP | cytoplasm | - | A0A0L8RNG0_SACEU | -
glyceraldehyde-3-phosphate dehydrogenase (reversible) (No1) | 1,3-bisphospho-D-glycerate + H+ + NADH + 3.7742e-06 prot_A0A0L8RJP2 -> glyceraldehyde 3-phosphate + NAD + phosphate | cytoplasm | - | A0A0L8RJP2_SACEU | -
transaldolase (No1) | glyceraldehyde 3-phosphate + sedoheptulose 7-phosphate + 1.213e-05 prot_A0A0L8RFM6 -> D-erythrose 4-phosphate + D-fructose 6-phosphate | cytoplasm | - | A0A0L8RFM6_SACEU | -
transketolase 2 (arm) | D-erythrose 4-phosphate + D-xylulose 5-phosphate -> pmet_r_1050 | cytoplasm | - | A0A0L8RB04_SACEU or A0A0L8RMP7_SACEU | -
transketolase 2 (No1) | 2.851e-06 prot_A0A0L8RB04 + pmet_r_1050 -> D-fructose 6-phosphate + glyceraldehyde 3-phosphate | cytoplasm | - | A0A0L8RB04_SACEU | -
phosphofructokinase (arm) | ATP + D-fructose 6-phosphate -> pmet_r_0886 | cytoplasm | - | A0A0L8RDL9_SACEU or A0A0L8RK73_SACEU | -
phosphofructokinase (No1) | pmet_r_0886 + 7.7809e-07 prot_A0A0L8RDL9 -> ADP + D-fructose 1,6-bisphosphate + H+ | cytoplasm | - | A0A0L8RDL9_SACEU | -
fructose-bisphosphatase | D-fructose 1,6-bisphosphate + H2O -> D-fructose 6-phosphate + phosphate | cytoplasm | 3.1.3.11 | A0A0L8RF33_SACEU | -
glucose-6-phosphate isomerase (reversible) (No1) | D-fructose 6-phosphate + 4.2735e-07 prot_A0A0L8RM19 -> D-glucose 6-phosphate | cytoplasm | - | A0A0L8RM19_SACEU | -
glucose-6-phosphate isomerase (No1) | D-glucose 6-phosphate + 2.7778e-07 prot_A0A0L8RM19 -> D-fructose 6-phosphate | cytoplasm | - | A0A0L8RM19_SACEU | -
transaldolase (reversible) (No1) | D-erythrose 4-phosphate + D-fructose 6-phosphate + 1.213e-05 prot_A0A0L8RFM6 -> glyceraldehyde 3-phosphate + sedoheptulose 7-phosphate | cytoplasm | - | A0A0L8RFM6_SACEU | -
fructose-bisphosphate aldolase (reversible) (No1) | dihydroxyacetone phosphate + glyceraldehyde 3-phosphate + 0.13889 prot_A0A0L8RGD7 -> D-fructose 1,6-bisphosphate | cytoplasm | - | A0A0L8RGD7_SACEU | -
fructose-bisphosphate aldolase (No1) | D-fructose 1,6-bisphosphate + 4.3066e-06 prot_A0A0L8RGD7 -> dihydroxyacetone phosphate + glyceraldehyde 3-phosphate | cytoplasm | - | A0A0L8RGD7_SACEU | -
triose-phosphate isomerase (No1) | dihydroxyacetone phosphate + 5.5556e-07 prot_A0A0L8RMW5 -> glyceraldehyde 3-phosphate | cytoplasm | - | A0A0L8RMW5_SACEU | -
transketolase 1 (reversible) (arm) | glyceraldehyde 3-phosphate + sedoheptulose 7-phosphate -> pmet_r_1049_REV | cytoplasm | - | A0A0L8RB04_SACEU or A0A0L8RMP7_SACEU | -
transketolase 1 (reversible) (No1) | 2.851e-06 prot_A0A0L8RB04 + pmet_r_1049_REV -> D-xylulose 5-phosphate + ribose-5-phosphate | cytoplasm | - | A0A0L8RB04_SACEU | -
ribulose 5-phosphate 3-epimerase (reversible) (No1) | D-xylulose 5-phosphate + 2.1368e-07 prot_A0A0L8RGC0 -> D-ribulose 5-phosphate | cytoplasm | - | A0A0L8RGC0_SACEU | -
transketolase 1 (reversible) (No2) | 2.851e-06 prot_A0A0L8RMP7 + pmet_r_1049_REV -> D-xylulose 5-phosphate + ribose-5-phosphate | cytoplasm | - | A0A0L8RMP7_SACEU | -
transketolase 2 (reversible) (arm) | D-fructose 6-phosphate + glyceraldehyde 3-phosphate -> pmet_r_1050_REV | cytoplasm | - | A0A0L8RB04_SACEU or A0A0L8RMP7_SACEU | -
transketolase 2 (reversible) (No1) | 2.851e-06 prot_A0A0L8RB04 + pmet_r_1050_REV -> D-erythrose 4-phosphate + D-xylulose 5-phosphate | cytoplasm | - | A0A0L8RB04_SACEU | -
sedoheptulose 1,7-bisphosphate D-glyceraldehyde-3-phosphate-lyase (reversible) (No1) | D-erythrose 4-phosphate + dihydroxyacetone phosphate + 0.13889 prot_A0A0L8RGD7 -> sedoheptulose 1,7-bisphosphate | cytoplasm | - | A0A0L8RGD7_SACEU | -
sedoheptulose bisphosphatase | sedoheptulose 1,7-bisphosphate -> phosphate + sedoheptulose 7-phosphate | cytoplasm | 3.1.3.37 | A0A0L8RG52_SACEU | -
phosphofructokinase (s7p) (arm) | ATP + sedoheptulose 7-phosphate -> pmet_r_0887 | cytoplasm | - | A0A0L8RDL9_SACEU or A0A0L8RK73_SACEU | -
phosphofructokinase (s7p) (No1) | 7.7809e-07 prot_A0A0L8RDL9 + pmet_r_0887 -> ADP + H+ + sedoheptulose 1,7-bisphosphate | cytoplasm | - | A0A0L8RDL9_SACEU | -
sedoheptulose 1,7-bisphosphate D-glyceraldehyde-3-phosphate-lyase (No1) | sedoheptulose 1,7-bisphosphate + 0.092593 prot_A0A0L8RGD7 -> D-erythrose 4-phosphate + dihydroxyacetone phosphate | cytoplasm | - | A0A0L8RGD7_SACEU | -
D-fructose 1-phosphate D-glyceraldehyde-3-phosphate-lyase (reversible) (No1) | D-glyceraldehyde + dihydroxyacetone phosphate + 0.13889 prot_A0A0L8RGD7 -> D-fructose 1-phosphate | cytoplasm | - | A0A0L8RGD7_SACEU | -
D-fructose 1-phosphate D-glyceraldehyde-3-phosphate-lyase (No1) | D-fructose 1-phosphate + 4.5687e-05 prot_A0A0L8RGD7 -> D-glyceraldehyde + dihydroxyacetone phosphate | cytoplasm | - | A0A0L8RGD7_SACEU | -
phosphofructokinase (s7p) (No2) | 7.7809e-07 prot_A0A0L8RK73 + pmet_r_0887 -> ADP + H+ + sedoheptulose 1,7-bisphosphate | cytoplasm | - | A0A0L8RK73_SACEU | -
transketolase 2 (reversible) (No2) | 2.851e-06 prot_A0A0L8RMP7 + pmet_r_1050_REV -> D-erythrose 4-phosphate + D-xylulose 5-phosphate | cytoplasm | - | A0A0L8RMP7_SACEU | -
triose-phosphate isomerase (reversible) (No1) | glyceraldehyde 3-phosphate + 1.6633e-08 prot_A0A0L8RMW5 -> dihydroxyacetone phosphate | cytoplasm | - | A0A0L8RMW5_SACEU | -
phosphofructokinase (No2) | pmet_r_0886 + 7.7809e-07 prot_A0A0L8RK73 -> ADP + D-fructose 1,6-bisphosphate + H+ | cytoplasm | - | A0A0L8RK73_SACEU | -
transketolase 2 (No2) | 2.851e-06 prot_A0A0L8RMP7 + pmet_r_1050 -> D-fructose 6-phosphate + glyceraldehyde 3-phosphate | cytoplasm | - | A0A0L8RMP7_SACEU | -
phosphoglycerate mutase (reversible) (No2) | 5.2411e-07 prot_A0A0L8RFH9 + pmet_r_0893_REV -> 3-phosphonato-D-glycerate(3-) | cytoplasm | - | A0A0L8RFH9_SACEU | -
phosphoglycerate mutase (No2) | 5.2411e-07 prot_A0A0L8RFH9 + pmet_r_0893 -> 2-phospho-D-glyceric acid | cytoplasm | - | A0A0L8RFH9_SACEU | -
transketolase 1 (No2) | pmet_r_1049 + 2.851e-06 prot_A0A0L8RMP7 -> glyceraldehyde 3-phosphate + sedoheptulose 7-phosphate | cytoplasm | - | A0A0L8RMP7_SACEU | -
isocitrate dehydrogenase (NADP) (arm) | isocitrate + NADP(+) -> pmet_r_0659 | cytoplasm | - | A0A0L8RER2_SACEU or A0A0L8RD82_SACEU or A0A0L8RMC1_SACEU | -
isocitrate dehydrogenase (NADP) (No1) | pmet_r_0659 + 4.7646e-06 prot_A0A0L8RER2 -> 2-oxoglutarate + CO2 + NADPH | cytoplasm | - | A0A0L8RER2_SACEU | -
isocitrate dehydrogenase (NADP) (No2) | pmet_r_0659 + 4.7646e-06 prot_A0A0L8RD82 -> 2-oxoglutarate + CO2 + NADPH | cytoplasm | - | A0A0L8RD82_SACEU | -
isocitrate dehydrogenase (NADP) (No3) | pmet_r_0659 + 4.7646e-06 prot_A0A0L8RMC1 -> 2-oxoglutarate + CO2 + NADPH | cytoplasm | - | A0A0L8RMC1_SACEU | -
5,10-methylenetetrahydrofolate reductase (NADPH) (No2) | pmet_r_0080 + 1.7361e-06 prot_A0A0L8RA23 -> 5-methyltetrahydrofolate + NADP(+) | cytoplasm | - | A0A0L8RA23_SACEU | -
glycine hydroxymethyltransferase (reversible) (arm) | 5,10-methylenetetrahydrofolate + H2O + L-glycine -> pmet_r_0502_REV | cytoplasm | - | A0A0L8REY7_SACEU or A0A0L8RM77_SACEU | -
glycine hydroxymethyltransferase (reversible) (No1) | 1.7581e-05 prot_A0A0L8REY7 + pmet_r_0502_REV -> L-serine + THF | cytoplasm | - | A0A0L8REY7_SACEU | -
glycine hydroxymethyltransferase (reversible) (No2) | 1.7581e-05 prot_A0A0L8RM77 + pmet_r_0502_REV -> L-serine + THF | cytoplasm | - | A0A0L8RM77_SACEU | -
glycine hydroxymethyltransferase (No2) | pmet_r_0502 + 1.8519e-05 prot_A0A0L8RM77 -> 5,10-methylenetetrahydrofolate + H2O + L-glycine | cytoplasm | - | A0A0L8RM77_SACEU | -
malate dehydrogenase, cytoplasmic (reversible) (No1) | H+ + NADH + oxaloacetate + 6.101e-08 prot_A0A0L8RHN1 -> (S)-malate + NAD | cytoplasm | - | A0A0L8RHN1_SACEU | -
aspartate transaminase (No2) | pmet_r_0216 + 8.6266e-07 prot_A0A0L8RFL6 -> L-glutamate + oxaloacetate | cytoplasm | - | A0A0L8RFL6_SACEU | -
aspartate transaminase (reversible) (No2) | 4.8393e-07 prot_A0A0L8RFL6 + pmet_r_0216_REV -> 2-oxoglutarate + L-aspartate | cytoplasm | - | A0A0L8RFL6_SACEU | -
pyruvate kinase (No2) | pmet_r_0962 + 1.1973e-06 prot_A0A0L8RBL2 -> ATP + pyruvate | cytoplasm | - | A0A0L8RBL2_SACEU | -
malate synthase (No2) | pmet_r_0716 + 9.992e-06 prot_A0A0L8RHJ1 -> (S)-malate + CoA + H+ | cytoplasm | - | A0A0L8RHJ1_SACEU | -
acetyl-CoA synthetase (No2) | pmet_r_0112 + 4.1708e-06 prot_A0A0L8RF76 -> acetyl-CoA + AMP + diphosphate | cytoplasm | - | A0A0L8RF76_SACEU | -
dihydroxyacetone kinase | ATP + glycerone -> ADP + dihydroxyacetone phosphate + H+ | cytoplasm | 2.7.1.28, 2.7.1.29 | A0A0L8RMB7_SACEU | -
L-threonine deaminase | L-threonine -> 2-oxobutanoate + ammonium | cytoplasm | 4.3.1.17, 4.3.1.19 | Saccharomyces_eubayanus@Seq_811 | -
L-threonine deaminase | L-threonine -> 2-oxobutanoate + ammonium | mitochondrion | 4.3.1.19 | A0A0L8RLL0_SACEU | -
methylisocitrate lyase | (2S,3R)-3-hydroxybutane-1,2,3-tricarboxylic acid -> pyruvate + succinate | mitochondrion | 4.1.3.30 | A0A0L8RAV6_SACEU | -
L-alanine transaminase (reversible) | L-glutamate + pyruvate -> 2-oxoglutarate + L-alanine | mitochondrion | 2.6.1.2 | A0A0L8RF17_SACEU or A0A0L8RNB5_SACEU | -
L-alanine transaminase | 2-oxoglutarate + L-alanine -> L-glutamate + pyruvate | mitochondrion | 2.6.1.2 | A0A0L8RF17_SACEU or A0A0L8RNB5_SACEU | -
aspartate transaminase (No1) | L-glutamate [mitochondrion] + oxaloacetate [mitochondrion] + 4.8393e-07 prot_A0A0L8RFL6 [cytoplasm] -> 2-oxoglutarate [mitochondrion] + L-aspartate [mitochondrion] | several | - | A0A0L8RFL6_SACEU | -
L-erythro-4-hydroxyglutamate:2-oxoglutarate aminotransferase (No1) | 2-oxoglutarate [mitochondrion] + erythro-4-hydroxy-L-glutamic acid [mitochondrion] + 8.6266e-07 prot_A0A0L8RFL6 [cytoplasm] -> 4-hydroxy-2-oxoglutarate [mitochondrion] + L-glutamate [mitochondrion] | several | - | A0A0L8RFL6_SACEU | -
oxoglutarate dehydrogenase (lipoamide) (No1) | 2-oxoglutarate [mitochondrion] + H+ [mitochondrion] + lipoamide [mitochondrion] + 4.2801e-07 prot_A0A0L8RKX5 [cytoplasm] + 4.2801e-07 prot_A0A0L8RH29 [cytoplasm] + 4.2801e-07 prot_A0A0L8RN57 [cytoplasm] -> CO2 [mitochondrion] + S(8)-succinyldihydrolipoamide [mitochondrion] | several | - | A0A0L8RN57_SACEU and A0A0L8RKX5_SACEU and A0A0L8RH29_SACEU | -
oxoglutarate dehydrogenase (dihydrolipoamide S-succinyltransferase) (No1) | CoA [mitochondrion] + S(8)-succinyldihydrolipoamide [mitochondrion] + 3.0899e-07 prot_A0A0L8RKX5 [cytoplasm] + 3.0899e-07 prot_A0A0L8RH29 [cytoplasm] + 3.0899e-07 prot_A0A0L8RN57 [cytoplasm] -> dihydrolipoamide [mitochondrion] + succinyl-CoA [mitochondrion] | several | - | A0A0L8RN57_SACEU and A0A0L8RKX5_SACEU and A0A0L8RH29_SACEU | -
glycine-cleavage complex (lipoamide) (arm) | dihydrolipoamide + NAD -> pmet_r_0505 | mitochondrion | - | (A0A0L8RPE1_SACEU and A0A0L8RNY4_SACEU and A0A0L8RKX5_SACEU and A0A0L8RDK2_SACEU) or (A0A0L8RN57_SACEU and A0A0L8RKX5_SACEU and A0A0L8RH29_SACEU) | -
glycine-cleavage complex (lipoamide) (No1) | 3.0899e-07 prot_A0A0L8RDK2 [cytoplasm] + 3.0899e-07 prot_A0A0L8RKX5 [cytoplasm] + 3.0899e-07 prot_A0A0L8RNY4 [cytoplasm] + 3.0899e-07 prot_A0A0L8RPE1 [cytoplasm] + pmet_r_0505 [mitochondrion] -> H+ [mitochondrion] + lipoamide [mitochondrion] + NADH [mitochondrion] | several | - | A0A0L8RPE1_SACEU and A0A0L8RNY4_SACEU and A0A0L8RKX5_SACEU and A0A0L8RDK2_SACEU | -
glycine-cleavage complex (lipoamide) (No1) | H+ [mitochondrion] + L-glycine [mitochondrion] + lipoamide [mitochondrion] + 4.2801e-07 prot_A0A0L8RDK2 [cytoplasm] + 4.2801e-07 prot_A0A0L8RKX5 [cytoplasm] + 4.2801e-07 prot_A0A0L8RNY4 [cytoplasm] + 4.2801e-07 prot_A0A0L8RPE1 [cytoplasm] -> CO2 [mitochondrion] + S(8)-aminomethyldihydrolipoamide [mitochondrion] | several | - | A0A0L8RPE1_SACEU and A0A0L8RNY4_SACEU and A0A0L8RKX5_SACEU and A0A0L8RDK2_SACEU | -
glycine-cleavage system (lipoamide) (No1) | S(8)-aminomethyldihydrolipoamide [mitochondrion] + THF [mitochondrion] + 3.0899e-07 prot_A0A0L8RDK2 [cytoplasm] + 3.0899e-07 prot_A0A0L8RKX5 [cytoplasm] + 3.0899e-07 prot_A0A0L8RNY4 [cytoplasm] + 3.0899e-07 prot_A0A0L8RPE1 [cytoplasm] -> 5,10-methylenetetrahydrofolate [mitochondrion] + ammonium [mitochondrion] + dihydrolipoamide [mitochondrion] | several | - | A0A0L8RPE1_SACEU and A0A0L8RNY4_SACEU and A0A0L8RKX5_SACEU and A0A0L8RDK2_SACEU | -
glycine hydroxymethyltransferase (reversible) (arm) | 5,10-methylenetetrahydrofolate + H2O + L-glycine -> pmet_r_0503_REV | mitochondrion | - | A0A0L8REY7_SACEU or A0A0L8RM77_SACEU | -
glycine hydroxymethyltransferase (reversible) (No1) | 1.7581e-05 prot_A0A0L8REY7 [cytoplasm] + pmet_r_0503_REV [mitochondrion] -> L-serine [mitochondrion] + THF [mitochondrion] | several | - | A0A0L8REY7_SACEU | -
glycine hydroxymethyltransferase (arm) | L-serine + THF -> pmet_r_0503 | mitochondrion | - | A0A0L8REY7_SACEU or A0A0L8RM77_SACEU | -
glycine hydroxymethyltransferase (No1) | 1.8519e-05 prot_A0A0L8REY7 [cytoplasm] + pmet_r_0503 [mitochondrion] -> 5,10-methylenetetrahydrofolate [mitochondrion] + H2O [mitochondrion] + L-glycine [mitochondrion] | several | - | A0A0L8REY7_SACEU | -
glycine cleavage system (No1) | L-glycine [mitochondrion] + NAD [mitochondrion] + THF [mitochondrion] + 3.0899e-07 prot_A0A0L8RDK2 [cytoplasm] + 3.0899e-07 prot_A0A0L8RKX5 [cytoplasm] + 3.0899e-07 prot_A0A0L8RNY4 [cytoplasm] + 3.0899e-07 prot_A0A0L8RPE1 [cytoplasm] -> 5,10-methylenetetrahydrofolate [mitochondrion] + ammonium [mitochondrion] + CO2 [mitochondrion] + NADH [mitochondrion] | several | - | A0A0L8RPE1_SACEU and A0A0L8RNY4_SACEU and A0A0L8RKX5_SACEU and A0A0L8RDK2_SACEU | -
glycine-cleavage complex (lipoylprotein) (No1) | H+ [mitochondrion] + L-glycine [mitochondrion] + lipoylprotein [mitochondrion] + 3.0899e-07 prot_A0A0L8RDK2 [cytoplasm] + 3.0899e-07 prot_A0A0L8RKX5 [cytoplasm] + 3.0899e-07 prot_A0A0L8RNY4 [cytoplasm] + 3.0899e-07 prot_A0A0L8RPE1 [cytoplasm] -> CO2 [mitochondrion] + S(8)-aminomethyldihydrolipoylprotein [mitochondrion] | several | - | A0A0L8RPE1_SACEU and A0A0L8RNY4_SACEU and A0A0L8RKX5_SACEU and A0A0L8RDK2_SACEU | -
glycine-cleavage complex (lipoylprotein) (No1) | S(8)-aminomethyldihydrolipoylprotein [mitochondrion] + THF [mitochondrion] + 3.0899e-07 prot_A0A0L8RDK2 [cytoplasm] + 3.0899e-07 prot_A0A0L8RKX5 [cytoplasm] + 3.0899e-07 prot_A0A0L8RNY4 [cytoplasm] + 3.0899e-07 prot_A0A0L8RPE1 [cytoplasm] -> 5,10-methylenetetrahydrofolate [mitochondrion] + ammonium [mitochondrion] + dihydrolipoylprotein [mitochondrion] | several | - | A0A0L8RPE1_SACEU and A0A0L8RNY4_SACEU and A0A0L8RKX5_SACEU and A0A0L8RDK2_SACEU | -
glycine-cleavage complex (lipoylprotein) (No1) | dihydrolipoylprotein [mitochondrion] + NAD [mitochondrion] + 3.0899e-07 prot_A0A0L8RDK2 [cytoplasm] + 3.0899e-07 prot_A0A0L8RKX5 [cytoplasm] + 3.0899e-07 prot_A0A0L8RNY4 [cytoplasm] + 3.0899e-07 prot_A0A0L8RPE1 [cytoplasm] -> H+ [mitochondrion] + lipoylprotein [mitochondrion] + NADH [mitochondrion] | several | - | A0A0L8RPE1_SACEU and A0A0L8RNY4_SACEU and A0A0L8RKX5_SACEU and A0A0L8RDK2_SACEU | -
glycine hydroxymethyltransferase (No2) | 1.8519e-05 prot_A0A0L8RM77 [cytoplasm] + pmet_r_0503 [mitochondrion] -> 5,10-methylenetetrahydrofolate [mitochondrion] + H2O [mitochondrion] + L-glycine [mitochondrion] | several | - | A0A0L8RM77_SACEU | -
glycine hydroxymethyltransferase (reversible) (No2) | 1.7581e-05 prot_A0A0L8RM77 [cytoplasm] + pmet_r_0503_REV [mitochondrion] -> L-serine [mitochondrion] + THF [mitochondrion] | several | - | A0A0L8RM77_SACEU | -
glycine-cleavage complex (lipoamide) (No2) | 3.0899e-07 prot_A0A0L8RKX5 [cytoplasm] + pmet_r_0505 [mitochondrion] + 3.0899e-07 prot_A0A0L8RH29 [cytoplasm] + 3.0899e-07 prot_A0A0L8RN57 [cytoplasm] -> H+ [mitochondrion] + lipoamide [mitochondrion] + NADH [mitochondrion] | several | - | A0A0L8RN57_SACEU and A0A0L8RKX5_SACEU and A0A0L8RH29_SACEU | -
succinate-CoA ligase (ADP-forming) (No1) | ADP [mitochondrion] + phosphate [mitochondrion] + succinyl-CoA [mitochondrion] + 1.382e-06 prot_A0A0L8RB35 [cytoplasm] + 1.382e-06 prot_A0A0L8RJX1 [cytoplasm] -> ATP [mitochondrion] + CoA [mitochondrion] + succinate [mitochondrion] | several | - | A0A0L8RJX1_SACEU and A0A0L8RB35_SACEU | -
succinate dehydrogenase (ubiquinone-6) (arm) | succinate + ubiquinone-6 -> pmet_r_1021 | mitochondrion | - | (A0A0L8RNK5_SACEU and A0A0L8RGK6_SACEU and A0A0L8RDD6_SACEU and A0A0L8RE24_SACEU) or (A0A0L8RNK5_SACEU and A0A0L8RGK6_SACEU and A0A0L8RFI9_SACEU and A0A0L8RE24_SACEU) or (A0A0L8RNK5_SACEU and A0A0L8RGK6_SACEU and A0A0L8RDD6_SACEU and A0A0L8RE24_SACEU) or (A0A0L8RNK5_SACEU and A0A0L8RGK6_SACEU and A0A0L8RFI9_SACEU and A0A0L8RE24_SACEU) or (A0A0L8REJ8_SACEU and A0A0L8RGK6_SACEU and A0A0L8RDD6_SACEU and A0A0L8RE24_SACEU) or (A0A0L8REJ8_SACEU and A0A0L8RGK6_SACEU and A0A0L8RFI9_SACEU and A0A0L8RE24_SACEU) or (A0A0L8REJ8_SACEU and A0A0L8RGK6_SACEU and A0A0L8RDD6_SACEU and A0A0L8RE24_SACEU) or (A0A0L8REJ8_SACEU and A0A0L8RGK6_SACEU and A0A0L8RFI9_SACEU and A0A0L8RE24_SACEU) | -

Subsystem: Carbon metabolism